Organism: Ficus carica

Inferred computationally, by protein orthology, from the curated rice pathway; names of forms and residue numbers follow that pathway's proteins.

Steps, following the curated links (steps without a link are placed after those that make their inputs):

1. 2-dehydro-3-deoxyphosphoheptonate aldolase
Equation: D-erythrose-4-phosphate + H2O + PEP => 3-deoxy-D-arabino-heptulosonate-7-phosphate + Pi
Compartment: plastid stroma
Enzyme or catalyst: 3-deoxy-7-phosphoheptulonate synthase, 3-deoxy-7-phosphoheptulonate synthase activity (EC 2.5.1.54)
Where:
  PEP = phosphonatoenolpyruvate
  3-deoxy-D-arabino-heptulosonate-7-phosphate = 7-phospho-2-dehydro-3-deoxy-D-arabino-heptonic acid
  3-deoxy-7-phosphoheptulonate synthase = any of FCD_00010946, Homologues of phospho-2-dehydro-3-deoxyheptonate aldolase (LOC_OS08G37790.1)
  Homologues of phospho-2-dehydro-3-deoxyheptonate aldolase (LOC_OS08G37790.1) = any of FCD_00012855, FCD_00012854, FCD_00028293
Followed by: step 2

2. 3-dehydroquinate synthase
Equation: 3-deoxy-D-arabino-heptulosonate-7-phosphate => 3DHQ + Pi
Compartment: plastid stroma
Enzyme or catalyst: FCD_00008559, 3-dehydroquinate synthase activity (EC 4.2.3.4)
Where:
  3DHQ = 3-dehydroquinate
Followed by: step 3

3. 3-dehydroquinate dehydratase
Equation: 3DHQ => 3-dehydro-shikimate + H2O
Compartment: plastid stroma
Enzyme or catalyst: Homologues of bifunctional 3-dehydroquinate dehydratase/shikimate dehydrogenase,chloroplast precursor (LOC_OS01G27750.1), 3-dehydroquinate dehydratase activity (EC 4.2.1.10)
Where:
  3-dehydro-shikimate = 3-dehydroshikimic acid
  Homologues of bifunctional 3-dehydroquinate dehydratase/shikimate dehydrogenase,chloroplast precursor (LOC_OS01G27750.1) = any of FCD_00001104, FCD_00011705
Followed by: step 4

4. Shikimate 5-dehydrogenase
Equation: 3-dehydro-shikimate + NADPH => SKM + NADP+
Compartment: plastid stroma
Enzyme or catalyst: Homologues of bifunctional 3-dehydroquinate dehydratase/shikimate dehydrogenase,chloroplast precursor (LOC_OS01G27750.1), shikimate 3-dehydrogenase (NADP+) activity (EC 1.1.1.25)
Where:
  SKM = shikimic acid
Followed by: step 5

5. shikimate-kinase
Equation: SKM + ATP => SKMP + ADP
Compartment: plastid stroma
Enzyme or catalyst: Shikimate kinase, shikimate kinase activity (EC 2.7.1.71)
Where:
  SKMP = 3-phosphoshikimic acid
  Shikimate kinase = any of FCD_00011746, FCD_00029091, Homologues of shikimate kinase (LOC_OS01G01302.1)
  Homologues of shikimate kinase (LOC_OS01G01302.1) = any of FCD_00018472, FCD_00021716

6. Chorismate synthase
Equation: 5-enolpyruvyl-shikimate-3-phosphate + Pi => CRSM
Compartment: plastid stroma
Enzyme or catalyst: FCD_00021017, chorismate synthase activity (EC 4.2.3.5)
Where:
  5-enolpyruvyl-shikimate-3-phosphate = 5-O-(1-carboxyvinyl)-3-phosphoshikimic acid
  CRSM = chorismic acid

Genes (12): FCD_00001104, FCD_00008559, FCD_00010946, FCD_00011705, FCD_00011746, FCD_00012854, FCD_00012855, FCD_00018472, FCD_00021017, FCD_00021716, FCD_00028293, FCD_00029091

These steps make up the pathway: Chorismate biosynthesis
Plant Reactome R-FCR-1119430; GO: chorismate biosynthetic process (GO:0009423)

Parent pathway: Amino acid biosynthesis